Organism: Xenopus tropicalis

Receptors in cell-cell communication lists:
1. adcyap1r1: listed by ConnectomeDB2025; inferred from the human pair; PMID 10100920, 10583729, 11931347, 12429744, 16930633, 8146174, 8253796, 8703026
2. sctr: listed by ConnectomeDB2025; inferred from the human pair; PMID 1335692
3. vipr1: listed by ConnectomeDB2025; inferred from the human pair; PMID 11897681, 16930633, 8791009, 9928018
4. vipr2: listed by ConnectomeDB2025; inferred from the human pair; PMID 16930633, 9928018

Ligand: adcyap1